L-leucine biosynthesis in Tepidimonas thermarum

Class: Amino-acid biosynthesis. Proteins placed by automatic annotation (unreviewed entries).

Sub-pathway: L-leucine from 3-methyl-2-oxobutanoate
Step 1 of 4: 2-isopropylmalate synthase (EC 2.3.3.13). Genes: leuA (Tther_00341, A0A554X7N4)
  3-methyl-2-oxobutanoate + acetyl-CoA + H2O = (2S)-2-isopropylmalate + CoA + H(+) [RHEA:21524]
Step 2 of 4: 3-isopropylmalate dehydratase (EC 4.2.1.33). Genes: leuD1 (Tther_01797, A0A554WZC2), leuC (Tther_01795, A0A554WZC6)
  (2R,3S)-3-isopropylmalate = (2S)-2-isopropylmalate [RHEA:32287]
Step 3 of 4: 3-isopropylmalate dehydrogenase (EC 1.1.1.85). Genes: leuB (Tther_01798, A0A554WZB9)
  (2R,3S)-3-isopropylmalate + NAD(+) = 4-methyl-2-oxopentanoate + CO2 + NADH [RHEA:32271]
Step 4 of 4: branched-chain-amino-acid transaminase (EC 2.6.1.42). Genes: ilvE (Tther_01849, A0A554WYY6)
  L-valine + 2-oxoglutarate = 3-methyl-2-oxobutanoate + L-glutamate [RHEA:24813]
  L-leucine + 2-oxoglutarate = 4-methyl-2-oxopentanoate + L-glutamate [RHEA:18321]
  L-isoleucine + 2-oxoglutarate = (S)-3-methyl-2-oxopentanoate + L-glutamate [RHEA:24801]
